# RNA processing > RNA modification > N6-threonylcarbamoylation

Organism: Triticum aestivum
Source: MapMan bin assignment (PLAZA 5.0)

RNA processing > RNA modification > N6-threonylcarbamoylation > threonylcarbamoyl-AMP synthase (SUA5) (6):
LOC123084985, LOC123171058, LOC123093080, LOC123157856, LOC123098365, LOC123151793

RNA processing > RNA modification > N6-threonylcarbamoylation > KEOPS/EKC threonylcarbamoyl-AMP synthase complex (13):
LOC123041458, LOC123042107, LOC123054591, LOC123060027, LOC123062794, LOC123068507, LOC123076996, LOC123076997, LOC123077005, LOC123115601, LOC123180810, LOC123186107, TraesCS3D03G0838400

RNA processing > RNA modification > N6-threonylcarbamoylation > mitochondrial tRNA threonylcarbamoyl transferase (7):
GCP1, LOC123060641, LOC123069241, LOC123077762, LOC123102464, LOC123110641, LOC123110653

RNA processing > RNA modification > N6-threonylcarbamoylation > tRNA adenine-N6-methyltransferase (4):
- LOC123103814 (uncharacterized LOC123103814)
- LOC123112050 (uncharacterized LOC123112050)
- LOC123112051 (uncharacterized LOC123112051)
- LOC123121586 (uncharacterized LOC123121586)

Identifier: 16.5.2
Parent bin: RNA processing > RNA modification
Child terms with annotated genes: RNA processing > RNA modification > N6-threonylcarbamoylation > threonylcarbamoyl-AMP synthase (SUA5) (6); RNA processing > RNA modification > N6-threonylcarbamoylation > KEOPS/EKC threonylcarbamoyl-AMP synthase complex (13); RNA processing > RNA modification > N6-threonylcarbamoylation > mitochondrial tRNA threonylcarbamoyl transferase (7); RNA processing > RNA modification > N6-threonylcarbamoylation > tRNA adenine-N6-methyltransferase (4)
